Clusters of the STRING functional association network
Organism: Eucalyptus grandis

Salt stress response/antifungal, and Malectin domain: EUGRSUZ_K01771, EUGRSUZ_I00683, A0A059BLW4, EUGRSUZ_F01041, EUGRSUZ_F01055, EUGRSUZ_E03053, EUGRSUZ_E03020, EUGRSUZ_E02999, EUGRSUZ_E03664, EUGRSUZ_E03770, EUGRSUZ_E04067, EUGRSUZ_E04179, EUGRSUZ_D00611
S-locus glycoprotein domain, and Malectin domain: EUGRSUZ_K01771, EUGRSUZ_F01055, EUGRSUZ_E03664, EUGRSUZ_E03770, EUGRSUZ_E04179
Salt stress response/antifungal, and Malectin domain: A0A059BLW4, EUGRSUZ_E03053, EUGRSUZ_E02999, EUGRSUZ_E04067, EUGRSUZ_D00611
Ras protein signal transduction, and LysM domain receptor kinase CERK1/LYK3-like: EUGRSUZ_K00342, EUGRSUZ_I00390, EUGRSUZ_I02483, EUGRSUZ_G03385, EUGRSUZ_F02255, EUGRSUZ_F02834, EUGRSUZ_F03194, EUGRSUZ_F03625, EUGRSUZ_F03628, EUGRSUZ_E03996, EUGRSUZ_D00438, EUGRSUZ_C01405, EUGRSUZ_C01425, EUGRSUZ_C01440, A0A059CNZ5, A0A059CP39, EUGRSUZ_C01362, EUGRSUZ_C01348, EUGRSUZ_C01400, A0A059CPG7, A0A059CPH6, EUGRSUZ_C01428, A0A059CPY0, EUGRSUZ_C01353, EUGRSUZ_C02394, EUGRSUZ_B02835, EUGRSUZ_B03684, EUGRSUZ_A01103, EUGRSUZ_A01102, EUGRSUZ_A01104, EUGRSUZ_A01105
Ras protein signal transduction, and LysM domain receptor kinase CERK1/LYK3-like: EUGRSUZ_I02483, EUGRSUZ_G03385, EUGRSUZ_F02255, EUGRSUZ_F02834, EUGRSUZ_F03194, EUGRSUZ_F03625, EUGRSUZ_F03628, EUGRSUZ_E03996, EUGRSUZ_D00438, EUGRSUZ_C01405, EUGRSUZ_C01425, EUGRSUZ_C01440, A0A059CNZ5, A0A059CP39, EUGRSUZ_C01348, A0A059CPG7, A0A059CPH6, EUGRSUZ_C01428, A0A059CPY0, EUGRSUZ_C01353, EUGRSUZ_C02394, EUGRSUZ_B03684, EUGRSUZ_A01103, EUGRSUZ_A01102, EUGRSUZ_A01104, EUGRSUZ_A01105
Mixed, incl. Ras protein signal transduction, and LysM domain receptor kinase CERK1/LYK3-like: EUGRSUZ_I02483, EUGRSUZ_G03385, EUGRSUZ_F02255, EUGRSUZ_F02834, EUGRSUZ_F03194, EUGRSUZ_F03625, EUGRSUZ_F03628, EUGRSUZ_E03996, EUGRSUZ_D00438, EUGRSUZ_C01405, EUGRSUZ_C01425, A0A059CP39, A0A059CPG7, A0A059CPH6, A0A059CPY0, EUGRSUZ_C02394, EUGRSUZ_B03684, EUGRSUZ_A01103, EUGRSUZ_A01102, EUGRSUZ_A01104, EUGRSUZ_A01105
Mixed, incl. LysM domain receptor kinase CERK1/LYK3-like, and Response to chitin: EUGRSUZ_I02483, EUGRSUZ_G03385, EUGRSUZ_F02255, EUGRSUZ_F02834, EUGRSUZ_F03194, EUGRSUZ_F03625, EUGRSUZ_F03628, EUGRSUZ_E03996, EUGRSUZ_D00438, EUGRSUZ_C01405, EUGRSUZ_C02394, EUGRSUZ_B03684, EUGRSUZ_A01103, EUGRSUZ_A01102, EUGRSUZ_A01104, EUGRSUZ_A01105
Response to chitin, and LysM domain receptor kinase CERK1/LYK3-like: EUGRSUZ_I02483, EUGRSUZ_F02834, EUGRSUZ_F03194, EUGRSUZ_F03625, EUGRSUZ_A01102, EUGRSUZ_A01104
BRCA1-associated protein, RING finger, H2 subclass, and Regulation of cell wall organization or biogenesis: EUGRSUZ_G03385, EUGRSUZ_F02255, EUGRSUZ_E03996, EUGRSUZ_C02394, EUGRSUZ_B03684
Cytoplasmic side of plasma membrane, and Serine-threonine/tyrosine-protein kinase, catalytic domain: EUGRSUZ_L01156, A0A058ZVG5, EUGRSUZ_H01867, EUGRSUZ_B00269, EUGRSUZ_B00258
Salt stress response/antifungal, and Rust resistance kinase Lr10: EUGRSUZ_L00527, EUGRSUZ_L00892, EUGRSUZ_K00520, EUGRSUZ_K00360, EUGRSUZ_K00525, EUGRSUZ_K00484, EUGRSUZ_K01118, EUGRSUZ_K01116, EUGRSUZ_K01107, EUGRSUZ_H01587, EUGRSUZ_H02661, EUGRSUZ_H04150, EUGRSUZ_E03718, EUGRSUZ_E03717, EUGRSUZ_E03723, EUGRSUZ_E03734, EUGRSUZ_E03744, EUGRSUZ_E03739, EUGRSUZ_E04183, EUGRSUZ_E04159, EUGRSUZ_E04124, EUGRSUZ_E04185, EUGRSUZ_D00827, EUGRSUZ_D00843, EUGRSUZ_D00824, EUGRSUZ_D00842, EUGRSUZ_A01481, EUGRSUZ_A01744, EUGRSUZ_A01753
Mixed, incl. Salt stress response/antifungal, and EGF domain, unclasssified subfamily: EUGRSUZ_L00527, EUGRSUZ_L00892, EUGRSUZ_K00520, EUGRSUZ_K00525, EUGRSUZ_K00484, EUGRSUZ_K01118, EUGRSUZ_K01116, EUGRSUZ_H01587, EUGRSUZ_H02661, EUGRSUZ_H04150, EUGRSUZ_E03718, EUGRSUZ_E03717, EUGRSUZ_E03723, EUGRSUZ_E03734, EUGRSUZ_E03744, EUGRSUZ_E03739, EUGRSUZ_E04159, EUGRSUZ_E04124, EUGRSUZ_E04185, EUGRSUZ_D00827, EUGRSUZ_D00842, EUGRSUZ_A01481, EUGRSUZ_A01744, EUGRSUZ_A01753
Mixed, incl. Rust resistance kinase Lr10, and EGF domain, unclasssified subfamily: EUGRSUZ_L00527, EUGRSUZ_L00892, EUGRSUZ_K00520, EUGRSUZ_K00525, EUGRSUZ_K00484, EUGRSUZ_K01118, EUGRSUZ_K01116, EUGRSUZ_H01587, EUGRSUZ_H02661, EUGRSUZ_H04150, EUGRSUZ_E03718, EUGRSUZ_E03717, EUGRSUZ_E03734, EUGRSUZ_E03744, EUGRSUZ_E03739, EUGRSUZ_D00827, EUGRSUZ_A01481, EUGRSUZ_A01744, EUGRSUZ_A01753
Wall-associated receptor kinase, galacturonan-binding domain, and Salt stress response/antifungal: EUGRSUZ_L00892, EUGRSUZ_K00520, EUGRSUZ_K00525, EUGRSUZ_K00484, EUGRSUZ_K01118, EUGRSUZ_H02661, EUGRSUZ_E03718, EUGRSUZ_E03734, EUGRSUZ_E03744, EUGRSUZ_E03739, EUGRSUZ_D00827, EUGRSUZ_A01481
Wall-associated receptor kinase, galacturonan-binding domain, and Salt stress response/antifungal: EUGRSUZ_K00520, EUGRSUZ_K00484, EUGRSUZ_E03718, EUGRSUZ_E03739, EUGRSUZ_D00827, EUGRSUZ_A01481
Mixed, incl. EGF domain, unclasssified subfamily, and PAN-like domain: EUGRSUZ_K01116, EUGRSUZ_H01587, EUGRSUZ_H04150, EUGRSUZ_A01744, EUGRSUZ_A01753
Mixed, incl. Multidimensional cell growth, and Phloem development: EUGRSUZ_J00460, EUGRSUZ_G00398, EUGRSUZ_F03188, EUGRSUZ_E01550, EUGRSUZ_B03348, EUGRSUZ_A00508, EUGRSUZ_A01557
Mixed, incl. Rapid ALkalinization Factor, and Long-chain-alcohol oxidase: EUGRSUZ_L00316, EUGRSUZ_K03354, EUGRSUZ_I01060, EUGRSUZ_H00024, EUGRSUZ_H00753, EUGRSUZ_H01161, EUGRSUZ_H03017, EUGRSUZ_H04532, EUGRSUZ_G02885, EUGRSUZ_F03345, EUGRSUZ_C03327, EUGRSUZ_C03262, EUGRSUZ_B01311, EUGRSUZ_B01916, EUGRSUZ_A02145
Mixed, incl. Regulation of signaling receptor activity, and Long-chain-alcohol oxidase: EUGRSUZ_I01060, EUGRSUZ_H00753, EUGRSUZ_H01161, EUGRSUZ_H03017, EUGRSUZ_F03345, EUGRSUZ_C03327, EUGRSUZ_C03262, EUGRSUZ_B01311, EUGRSUZ_B01916, EUGRSUZ_A02145
Mixed, incl. Regulation of signaling receptor activity: EUGRSUZ_C03327, EUGRSUZ_C03262, EUGRSUZ_B01311, EUGRSUZ_B01916, EUGRSUZ_A02145
Nucleoplasmin-like domain, and Tetratricopeptide repeat 1: EUGRSUZ_K02110, EUGRSUZ_H02629, EUGRSUZ_B00710, EUGRSUZ_B00709, EUGRSUZ_B01534
Rapid ALkalinization Factor, and RNA recognition motif. (a.k.a. RRM, RBD, or RNP domain): EUGRSUZ_L00316, EUGRSUZ_K03354, EUGRSUZ_H00024, EUGRSUZ_H04532, EUGRSUZ_G02885
Mixed, incl. Phytochelatin synthase, and Multi antimicrobial extrusion protein DinF-like: EUGRSUZ_L01653, EUGRSUZ_L00936, A0A058ZUR8, EUGRSUZ_J01258, A0A059AHL4, EUGRSUZ_I01509, EUGRSUZ_H00437, EUGRSUZ_H00438, EUGRSUZ_H00440, EUGRSUZ_H00436, EUGRSUZ_H03586, EUGRSUZ_G01502, EUGRSUZ_F02763, EUGRSUZ_F03918, EUGRSUZ_F04036, EUGRSUZ_C00782, EUGRSUZ_C01240, A0A059D746, EUGRSUZ_A01556
Phytochelatin synthase, and Borate transport: A0A058ZUR8, EUGRSUZ_J01258, EUGRSUZ_H00437, EUGRSUZ_H00438, EUGRSUZ_H00440, EUGRSUZ_H00436, EUGRSUZ_H03586, EUGRSUZ_F02763, EUGRSUZ_F03918, EUGRSUZ_C01240
Mixed, incl. Borate transport, and Phagocytic vesicle: EUGRSUZ_J01258, EUGRSUZ_H03586, EUGRSUZ_F02763, EUGRSUZ_F03918, EUGRSUZ_C01240
Lupus La protein, and Multi antimicrobial extrusion protein DinF-like: EUGRSUZ_L00936, EUGRSUZ_I01509, EUGRSUZ_G01502, EUGRSUZ_F04036, EUGRSUZ_C00782
Mixed, incl. Wall-associated receptor kinase, and Protein kinase domain: EUGRSUZ_L02375, EUGRSUZ_L01424, EUGRSUZ_L02282, EUGRSUZ_L01698, EUGRSUZ_L01498, A0A058ZVE0, EUGRSUZ_K01470, EUGRSUZ_K01467, EUGRSUZ_K01611, EUGRSUZ_K03082, EUGRSUZ_K03098, EUGRSUZ_J01076, EUGRSUZ_J01489, A0A059AI26, EUGRSUZ_J02712, EUGRSUZ_I00686, A0A059ALF0, EUGRSUZ_I00775, A0A059ALI9, EUGRSUZ_H00061, EUGRSUZ_H02419, EUGRSUZ_H03835, EUGRSUZ_G02855, EUGRSUZ_F01027, EUGRSUZ_F00961, EUGRSUZ_F01830, EUGRSUZ_F01943, EUGRSUZ_F01829, EUGRSUZ_F02094, EUGRSUZ_F01924, EUGRSUZ_F03558, EUGRSUZ_F04292, EUGRSUZ_E00156, EUGRSUZ_E00507, EUGRSUZ_E01921, EUGRSUZ_E02443, EUGRSUZ_E02371, EUGRSUZ_E03457, EUGRSUZ_E03542, A0A059CAH8, EUGRSUZ_D00821, EUGRSUZ_D00914, A0A059CFR0, EUGRSUZ_D02300, EUGRSUZ_D02298, EUGRSUZ_D02297, EUGRSUZ_C02543, EUGRSUZ_C04352, EUGRSUZ_B02979
Mixed, incl. Wall-associated receptor kinase, and Protein kinase domain: EUGRSUZ_L02375, EUGRSUZ_L01424, EUGRSUZ_L02282, EUGRSUZ_L01698, A0A058ZVE0, EUGRSUZ_K01470, EUGRSUZ_K01467, EUGRSUZ_K01611, EUGRSUZ_K03082, EUGRSUZ_K03098, EUGRSUZ_J01076, EUGRSUZ_J01489, A0A059AI26, EUGRSUZ_J02712, EUGRSUZ_I00686, A0A059ALF0, EUGRSUZ_I00775, A0A059ALI9, EUGRSUZ_H00061, EUGRSUZ_H02419, EUGRSUZ_H03835, EUGRSUZ_G02855, EUGRSUZ_F01027, EUGRSUZ_F00961, EUGRSUZ_F01830, EUGRSUZ_F01943, EUGRSUZ_F01829, EUGRSUZ_F02094, EUGRSUZ_F01924, EUGRSUZ_F03558, EUGRSUZ_F04292, EUGRSUZ_E00156, EUGRSUZ_E00507, EUGRSUZ_E01921, EUGRSUZ_E02443, EUGRSUZ_E02371, EUGRSUZ_E03457, EUGRSUZ_E03542, EUGRSUZ_D00821, A0A059CFR0, EUGRSUZ_D02300, EUGRSUZ_D02297, EUGRSUZ_C04352
Mixed, incl. Wall-associated receptor kinase, and Protein kinase domain: EUGRSUZ_L01424, EUGRSUZ_L02282, EUGRSUZ_L01698, EUGRSUZ_K01470, EUGRSUZ_K01467, EUGRSUZ_K03082, EUGRSUZ_K03098, EUGRSUZ_J01489, A0A059AI26, EUGRSUZ_J02712, EUGRSUZ_I00686, A0A059ALF0, EUGRSUZ_I00775, A0A059ALI9, EUGRSUZ_H03835, EUGRSUZ_F01027, EUGRSUZ_F00961, EUGRSUZ_F01830, EUGRSUZ_F01943, EUGRSUZ_F01829, EUGRSUZ_F02094, EUGRSUZ_F01924, EUGRSUZ_F03558, EUGRSUZ_F04292, EUGRSUZ_E00156, EUGRSUZ_E00507, EUGRSUZ_E02443, EUGRSUZ_E02371, EUGRSUZ_E03457, EUGRSUZ_E03542, A0A059CFR0, EUGRSUZ_D02300, EUGRSUZ_D02297
Mixed, incl. MAP kinase kinase kinase activity, and EGF-like calcium-binding, conserved site: EUGRSUZ_L01424, EUGRSUZ_L02282, EUGRSUZ_K01467, A0A059AI26, EUGRSUZ_J02712, EUGRSUZ_I00686, A0A059ALF0, EUGRSUZ_I00775, EUGRSUZ_H03835, EUGRSUZ_F00961, EUGRSUZ_F01829, EUGRSUZ_F04292, EUGRSUZ_E02371, EUGRSUZ_E03457, EUGRSUZ_E03542, A0A059CFR0
Mixed, incl. Receptor-like protein kinase ANXUR1-like, and MAP kinase kinase kinase activity: EUGRSUZ_J02712, EUGRSUZ_I00686, EUGRSUZ_I00775, EUGRSUZ_E02371, EUGRSUZ_E03457, EUGRSUZ_E03542
Mixed, incl. Pattern recognition receptor signaling pathway, and Wall-associated receptor kinase: EUGRSUZ_L02282, EUGRSUZ_H03835, EUGRSUZ_F00961, EUGRSUZ_F01829, A0A059CFR0
Mixed, incl. Wall-associated receptor kinase, and Receptor-like protein kinase FERONIA-like: EUGRSUZ_L01698, EUGRSUZ_K03082, EUGRSUZ_K03098, EUGRSUZ_J01489, A0A059ALI9, EUGRSUZ_F01027, EUGRSUZ_F01830, EUGRSUZ_F01943, EUGRSUZ_F01924, EUGRSUZ_F03558, EUGRSUZ_E00156, EUGRSUZ_E02443, EUGRSUZ_D02300, EUGRSUZ_D02297
Mixed, incl. Receptor-like protein kinase FERONIA-like, and Calcium-binding EGF-like domain: EUGRSUZ_K03098, EUGRSUZ_J01489, A0A059ALI9, EUGRSUZ_F01943, EUGRSUZ_E00156, EUGRSUZ_E02443, EUGRSUZ_D02297
Heat shock factor (HSF)-type, DNA-binding: EUGRSUZ_L02444, EUGRSUZ_L01331, EUGRSUZ_E00253, EUGRSUZ_C03465, EUGRSUZ_A01948
Mixed, incl. Legume lectin domain, and Protein kinase domain: EUGRSUZ_L02375, A0A058ZVE0, EUGRSUZ_K01611, EUGRSUZ_J01076, EUGRSUZ_H00061, EUGRSUZ_H02419, EUGRSUZ_G02855, EUGRSUZ_E01921, EUGRSUZ_D00821, EUGRSUZ_C04352
Modified RING finger domain, and Protein kinase domain: EUGRSUZ_L02375, EUGRSUZ_J01076, EUGRSUZ_H00061, EUGRSUZ_E01921, EUGRSUZ_D00821
Mixed, incl. Vacuolar lumen, and Glycosyl hydrolases family 18: EUGRSUZ_K00488, A0A059AHX9, EUGRSUZ_H01926, A0A059BBC1, EUGRSUZ_G01424, EUGRSUZ_G02254, EUGRSUZ_F02520, EUGRSUZ_E02351, EUGRSUZ_E03633, EUGRSUZ_C00390
Mixed, incl. S-locus receptor kinase, C-terminal, and Rust resistance kinase Lr10: A0A059AHX9, A0A059BBC1, EUGRSUZ_G01424, EUGRSUZ_G02254, EUGRSUZ_E03633
PAN-like domain, and Legume lectin domain: EUGRSUZ_K03100, EUGRSUZ_G01017, EUGRSUZ_G02301, EUGRSUZ_E03300, EUGRSUZ_D00901
